Pathway: Phosphotransferase system (PTS) - Treponema pedis
KEGG pathway tped02060
Organism: Treponema pedis (Prokaryotes > Bacteria > Spirochaetota > Treponema)
Projected from a reference pathway through KEGG orthologs, so not all of it need apply to this organism.
Class: Environmental Information Processing > Membrane transport

The phosphoenolpyruvate (PEP)-dependent phosphotransferase system (PTS) is a major mechanism used by bacteria for uptake of carbohydrates, particularly hexoses, hexitols, and disaccharides, where the source of energy is from PEP. The PTS consists of two general components, enzyme I (EI) and histidine phosphocarrier protein (HPr), and of membrane-bound sugar specific permeases (enzymes II). Each enzyme II (EII) complex consists of one or two hydrophobic integral membrane domains (domains C and D) and two hydrophilic domains (domains A and B). EII complexes may exist as distinct proteins or as a single multidomain protein. The PTS catalyzes the uptake of carbohydrates and their conversion into their respective phosphoesters during transport. There are four successive phosphoryl transfers in the PTS. Initial autophosphorylation of EI, using PEP as a substrate, is followed by transfer of the phosphoryl group from EI to HPr. EIIA catalyzes the self-phosphoryl transfer from HPr after which the phosphoryl group is transferred to histidine or cysteine residues of EIIB. The sugar is transported through the membrane-bound EIIC and is phosphorylated by the appropriate sugar-specific EIIB.

Interactions and regulation (reference wiring, genes placed by orthology):
- ptsI activates ptsH by phosphorylation.
- Nitrogen is linked to TPE_0440 [ptsN]/TPE_1663 [ptsN] (relation type not given).

Genes:
- ptsI (TPE_2568): phosphoenolpyruvate-protein phosphotransferase [K08483; EC 2.7.3.9]
- ptsH (TPE_0411): phosphocarrier protein HPr [K02784]
- TPE_0440: PTS system transporter subunit IIA [K02806; EC 2.7.1.-]
- TPE_1663: DNA-binding protein/PTS system, IIA component [K02806; EC 2.7.1.-]
